Clusters of the STRING functional association network
Organism: Gallus gallus

Thrombin-activated receptor activity, and Digestion: F2R, F2RL2, LOC107054568, PRSS2, F2RL3
Mixed, incl. Prokineticin domain, and Elafin-like superfamily: PROK2, FEZF1, PROKR1, ANOS1, CHD7
Mixed, incl. Prolactin-releasing peptide receptor, and Prolactin-releasing peptide: PRLHRL, NPFFR1, NPFFR2, PRLHR, NPVF, PRLHR2, NPFF, PRLH, QRFPR, LOC420716, PROK1, QRFP
Mixed, incl. Neuropeptide, and Prokineticin: NPFFR1, NPFFR2, NPVF, NPFF, QRFPR, PROK1, QRFP
Prolactin-releasing peptide receptor, and Prolactin-releasing peptide: PRLHRL, PRLHR, PRLHR2, PRLH, LOC420716
Ubiquinone: ND3, ND6, MT-ND5, MT-ND2, ND4L, ND1, ND4
Neuropeptide binding, and Peptide ligand-binding receptors: GPR37L1, GALR2, SS2, SSTR5, NPY4R, SST, SSTR4, NPY1R, SSTR1, NPY, BDKRB2, GALR3, ELFN2, SSTR3, C3AR1, SPX, OPRM1, ZNF131, NPBWR1, OPRK1, PENK, OGFRL1, PNOC, APLNR, BDKRB1, NPY7R, SSTR2, APELA, NPY5R, OPRL1, GALR1, GAL, PPY, GPR37, OPRD1, C3, PSAP, C5, NPW, PYY, KNG1, PLVAP, NPB, GPR25, C5AR1, NPBWR2, APLN, NPY2R
Neuropeptide binding, and Peptide ligand-binding receptors: GPR37L1, GALR2, SS2, SSTR5, NPY4R, SST, SSTR4, NPY1R, SSTR1, NPY, BDKRB2, GALR3, C3AR1, SPX, OPRM1, NPBWR1, OPRK1, PENK, OGFRL1, PNOC, BDKRB1, NPY7R, SSTR2, NPY5R, OPRL1, GALR1, GAL, PPY, GPR37, C3, PSAP, C5, NPW, PYY, KNG1, NPB, C5AR1, NPBWR2, NPY2R
Peptide ligand-binding receptors: GPR37L1, GALR2, SS2, SSTR5, SST, SSTR4, SSTR1, BDKRB2, GALR3, C3AR1, SPX, OPRM1, NPBWR1, OPRK1, PENK, OGFRL1, PNOC, BDKRB1, SSTR2, OPRL1, GALR1, GAL, GPR37, C3, PSAP, C5, NPW, KNG1, NPB, C5AR1, NPBWR2
Peptide ligand-binding receptors: GPR37L1, SS2, SSTR5, SST, SSTR4, SSTR1, BDKRB2, C3AR1, OPRM1, NPBWR1, OPRK1, PENK, OGFRL1, PNOC, BDKRB1, SSTR2, OPRL1, GPR37, C3, PSAP, C5, NPW, KNG1, NPB, C5AR1, NPBWR2
Mixed, incl. Somatostatin receptor family, and Somatostatin: GPR37L1, SS2, SSTR5, SST, SSTR4, SSTR1, BDKRB2, C3AR1, NPBWR1, BDKRB1, SSTR2, GPR37, C3, PSAP, C5, NPW, KNG1, NPB, C5AR1, NPBWR2
Somatostatin receptor family, and Somatostatin: SS2, SSTR5, SST, SSTR4, SSTR1, NPBWR1, SSTR2, NPW, NPB, NPBWR2
Somatostatin receptor family, and Somatostatin: SS2, SSTR5, SST, SSTR4, SSTR2
Mixed, incl. Complement receptor activity, and Activation of C3 and C5: BDKRB2, C3AR1, BDKRB1, C3, C5, KNG1, C5AR1
Opioid receptor, and Opioid neuropeptide precursor: OPRM1, OPRK1, PENK, OGFRL1, PNOC, OPRL1
Galanin receptor activity: GALR2, GALR3, SPX, GALR1, GAL
Peptide YY receptor activity, and Pancreatic hormone-like: NPY1R, NPY, NPY5R, PPY, NPY2R
Apelin receptor signaling pathway: APLNR, APELA, PLVAP, GPR25, APLN
Mixed, incl. Hormone activity, and Protein-hormone receptor activity: GH, GNRH1, CRHR1, EYA3, AGRP, TSHB-2, OXTR, GHRL, TRH, LHCGR, FSHR, AVPR2, LOC417800, TSHR, MBOAT4, HCRT, FSHB, PRL, PMCH, MC4R, AVP, PCSK1, CRHBP, TBX19, MRAP2, MCHR1, HCRTR2, LEPR, FAM237A, GNRHR, CGNRH-R, AVPR1B, ARL11, OXT, GHSR, MC3R, PITX1, AVPR1A, POU1F1, GHR, TRHR, PIBPPDD4L, MC5R, CRH, UCN3, CARTPT, POMC, ENSGALP00000063679, MC2R, CRHR2, LOC112530163, CGA, UCN, PRLR, CRH2
Mixed, incl. Neuropeptide receptor binding, and Vasopressin-like receptors: CRHR1, AGRP, OXTR, GHRL, AVPR2, MBOAT4, HCRT, PMCH, MC4R, AVP, PCSK1, CRHBP, MRAP2, MCHR1, HCRTR2, LEPR, FAM237A, AVPR1B, OXT, GHSR, MC3R, AVPR1A, PIBPPDD4L, MC5R, CRH, UCN3, CARTPT, POMC, MC2R, CRHR2, UCN, CRH2
Mixed, incl. Neuropeptide receptor binding, and Melanocortin receptor activity: CRHR1, AGRP, GHRL, MBOAT4, HCRT, PMCH, MC4R, PCSK1, CRHBP, MRAP2, MCHR1, HCRTR2, LEPR, FAM237A, GHSR, MC3R, PIBPPDD4L, MC5R, CRH, UCN3, CARTPT, POMC, MC2R, CRHR2, UCN, CRH2
Mixed, incl. Melanocortin receptor activity, and Type 4 melanocortin receptor binding: AGRP, GHRL, MBOAT4, HCRT, PMCH, MC4R, PCSK1, MRAP2, MCHR1, HCRTR2, LEPR, FAM237A, GHSR, MC3R, PIBPPDD4L, MC5R, CARTPT, POMC, MC2R
Mixed, incl. Adult feeding behavior, and Melanocyte-stimulating hormone receptor activity: AGRP, GHRL, MBOAT4, MC4R, PCSK1, LEPR, GHSR, MC3R, CARTPT, POMC
Type 4 melanocortin receptor binding, and Melanocyte-stimulating hormone receptor activity: AGRP, MC4R, LEPR, MC3R, POMC
Sleep, and Orexin and neuropeptides FF and QRFP bind to their respective receptors: HCRT, PMCH, MCHR1, HCRTR2, PIBPPDD4L
Corticotropin-releasing factor, and Corticotropin-releasing hormone receptor activity: CRHR1, CRH, UCN3, CRHR2, UCN, CRH2
Vasopressin-like receptors, and Neurohypophysial hormone: OXTR, AVPR2, AVP, AVPR1B, OXT, AVPR1A
Mixed, incl. Hormone ligand-binding receptors, and Somatotropin hormone family: GH, GNRH1, EYA3, TSHB-2, TRH, LHCGR, FSHR, LOC417800, TSHR, FSHB, PRL, GNRHR, CGNRH-R, GHR, TRHR, ENSGALP00000063679, LOC112530163, CGA, PRLR
Mixed, incl. Hormone ligand-binding receptors, and Somatotropin hormone family: GH, GNRH1, LHCGR, FSHR, LOC417800, FSHB, PRL, GNRHR, CGNRH-R, GHR, LOC112530163, CGA, PRLR
Hormone ligand-binding receptors, and Glycoprotein hormone receptor family: GNRH1, LHCGR, FSHR, FSHB, GNRHR, CGNRH-R, CGA
Somatotropin hormone family, and Growth hormone/erythropoietin receptor, ligand binding: GH, LOC417800, PRL, GHR, PRLR
Thyrotropin-releasing hormone receptor activity, and Hormone ligand-binding receptors: EYA3, TSHB-2, TRH, TSHR, TRHR, ENSGALP00000063679
Cytochrome complex: UQCR11, UQCRC2, UQCRC1, UQCR10, COX5A, UQCRHL, UQCRFS1, COX7C, MT-CO1, UQCRB, CYTB, COX3, COX6C, COX5B, MT-CO2, COX6A1, COX4I1, UQCRQ, C19orf43
Mixed, incl. G alpha (z) signalling events, and G-protein beta/gamma-subunit complex binding: RGR, GNA11, CYSLTR1, GNG13, GNAZ, HTR2B, ADCY9, DRD2, ADRB1, OPN3, RRH, ADCY2, GNAL, GNA14, GNAQ, GNG10, ADCY3, OPN5, HTR2A, ADRB3, ADRA2A, GNG5, GNG2, GNAI1, PLCB1, ADCY6-2, GNB5, ADRB2, GNB3, TACR1, PLCB2, GNGT2, RAPGEF4, ADCY1, GNG4, TAC1, GNB4, GNAS, GCGR, ADCY7, PLCB4, RAPGEF3, HTR2C, ENSGALP00000069116, CYSLTR2, ADCY6, GNAI2, OPN1LW, GNG7
G alpha (z) signalling events, and Opsins: RGR, GNG13, GNAZ, ADCY9, DRD2, OPN3, RRH, ADCY2, GNAL, GNG10, ADCY3, OPN5, ADRA2A, GNG5, GNG2, ADCY6-2, GNB5, GNB3, GNGT2, RAPGEF4, ADCY1, GNG4, GNB4, GNAS, ADCY7, RAPGEF3, ENSGALP00000069116, ADCY6, GNAI2, OPN1LW, GNG7
G alpha (z) signalling events, and G-protein alpha subunit, group S: GNG13, GNAZ, ADCY9, ADCY2, GNAL, GNG10, ADCY3, ADRA2A, GNG2, ADCY6-2, GNB5, RAPGEF4, ADCY1, GNG4, GNB4, GNAS, ADCY7, RAPGEF3, ENSGALP00000069116, ADCY6, GNG7
G alpha (z) signalling events, and G-protein alpha subunit, group S: GNG13, GNAZ, ADCY9, GNAL, GNG10, ADCY3, ADRA2A, GNG2, GNB5, ADCY1, GNG4, GNB4, GNAS, ENSGALP00000069116, GNG7
G beta:gamma signalling through BTK, and G-protein alpha subunit, group S: GNG13, ADCY9, GNAL, GNG10, ADCY3, GNB5, ADCY1, GNB4, GNAS, GNG7
Respiratory chain complex IV: UQCR10, COX5A, COX7C, MT-CO1, UQCRB, COX3, COX6C, COX5B, MT-CO2, COX4I1, C19orf43
G-protein alpha subunit, group S, and cAMP biosynthesis: ADCY9, GNAL, ADCY3, ADCY1, GNAS
